AMP biosynthesis via salvage pathway in Lactobacillus apis

Class: Purine metabolism. Proteins placed by automatic annotation (unreviewed entries).

Sub-pathway: AMP from ADP
Step 1 of 1: adenylate kinase (EC 2.7.4.3). Genes: adk (JF72_10930, A0A0F4LPE9)
  AMP + ATP = 2 ADP [RHEA:12973]

Sub-pathway: AMP from adenine
Step 1 of 1: adenine phosphoribosyltransferase (EC 2.4.2.7). Genes: apt (JF72_07860, A0A0F4LVF4)
  AMP + diphosphate = 5-phospho-alpha-D-ribose 1-diphosphate + adenine [RHEA:16609]
